One subsystem of AGORA2 Clostridium stercorarium subsp stercorarium DSM 8532, a genome-scale metabolic model of Clostridium stercorarium subsp stercorarium DSM 8532, version 2.01: 13 reactions and 15 genes.

reaction | equation | compartment | EC | gene rule | PMID
D-Fructose 1-Phosphate D-Glyceraldehyde-3-Phosphate-Lyase | D-Fructose 1-phosphate <=> Dihydroxyacetone phosphate + D-Glyceraldehyde | cytosol | 4.1.2.13 | CLST_RS04555 | -
Mannose-1-Phosphate Guanylyltransferase (GDP) | GDP + proton + D-Mannose 1-phosphate => GDP-alpha-D-mannose(2-) + hydrogenphosphate | cytosol | 2.7.7.22 | CLST_RS07455 | -
GDP-D-Mannose Dehydratase | GDP-alpha-D-mannose(2-) => GDP-4-dehydro-6-deoxy-alpha-D-mannose(2-) + Water | cytosol | 4.2.1.47 | CLST_RS07400 | -
GDP-L-Fucose Synthase | GDP-4-dehydro-6-deoxy-alpha-D-mannose(2-) + proton + Nicotinamide adenine dinucleotide phosphate - reduced => GDP-L-fucose(2-) + Nicotinamide adenine dinucleotide phosphate | cytosol | 1.1.1.271 | CLST_RS07405 | -
Alpha-galactosidase (EC 3.2.1.22) | Water + mannotriose (beta-1,4) <=> D-Galactose + Melibiose | cytosol | 3.2.1.22 | CLST_RS03980 or CLST_RS07760 or CLST_RS02080 | -
Phosphomannomutase | D-Mannose 1-phosphate <=> D-Mannose 6-phosphate | cytosol | 5.4.2.8 | CLST_RS06915 | -
Mannose-6-Phosphate Isomerase | D-Mannose 6-phosphate <=> D-Fructose 6-phosphate | cytosol | 5.3.1.8 | CLST_RS05690 or CLST_RS08620 | -
sorbitol-6-phosphate dehydrogenase | Nicotinamide adenine dinucleotide + D-Sorbitol 6-phosphate <=> D-Fructose 6-phosphate + proton + Nicotinamide adenine dinucleotide - reduced | cytosol | 1.1.1.140 | CLST_RS04075 | -
L-rhamnose isomerase | L-Rhamnose <=> L-Rhamnulose | cytosol | 5.3.1.14 | CLST_RS03060 | -
rhamnulokinase | ATP + L-Rhamnulose => ADP + proton + L-Rhamnulose 1-phosphate | cytosol | 2.7.1.5 | CLST_RS04085 | -
L-sorbose 1-phosphate reductase | Nicotinamide adenine dinucleotide phosphate - reduced + L-Sorbose 1-phosphate <=> Nicotinamide adenine dinucleotide phosphate + D-Sorbitol 6-phosphate | cytosol | 1.1.1.- | CLST_RS04055 | -
xylose isomerase | D-glucose <=> D-Fructose | cytosol | 5.3.1.5 | CLST_RS04310 | -
Hexokinase (D-Fructose:ATP) | ATP + D-Fructose => ADP + D-Fructose 6-phosphate + proton | cytosol | 2.7.1.1, 2.7.1.4 | - | -

Subsystem: Fructose and mannose metabolism